mRNA surveillance pathway - Kryptolebias marmoratus (mangrove rivulus)
KEGG pathway kmr03015
Organism: Kryptolebias marmoratus (mangrove rivulus) (Eukaryotes > Animals > Fishes > other Teleostei)
Projected from a reference pathway through KEGG orthologs, so not all of it need apply to this organism.
Class: Genetic Information Processing > Translation

Interactions and regulation (reference wiring, genes placed by orthology):
- ncbp1 binds ncbp2 and upf1.
- nudt21 binds cpsf6/108229754 [CPSF6_7].
- clp1 binds pcf11.
- The complex of fip1l1b/fip1l1a + cpsf3/108232094 [CPSF3] + cpsf2 + cpsf1 + cpsf4 binds the complex of wdr33 + wdr82 + ppp1cc group (ppp1cc, ppp1caa, ppp1cab, 108233480 [PPP1C], 108237541 [PPP1C], 108239401 [PPP1C]) + ssu72.
- nxf1a binds nxt2.
- sympk binds the complex of cstf1 + cstf2 + cstf3.
- msi2b group (msi2b, dazap1, msi1b, 108239862 [MSI]) binds pabpc4 group (pabpc4, 108231937 [PABPC], 108234201 [PABPC], 108241327 [PABPC]).
- etf1a binds the complex of upf1 + upf2 + upf3b/upf3a.
- The complex of upf1 + upf2 + upf3b/upf3a binds gspt1/gspt1l.
- gspt1/gspt1l binds pabpc4 group.
- smg1 binds ppp2cab group (ppp2cab, ppp2r1bb, ppp2r2aa, ppp2r2ab, ppp2r2ca, ppp2r2d, ppp2r3b, ppp2r3c, ppp2r3a, ppp2r5cb, ppp2r5a, ppp2r5ca, ppp2r5b, ppp2r5d, ppp2r5eb, 108240607 [PPP2C], 108245884 [PPP2C], 108243085 [PPP2R2], 108245816 [PPP2R2]) and smg7.
- smg1 activates upf1 by phosphorylation and binding.
- smg7 binds smg5 and upf1.
- smg5 binds upf1.
- ppp2cab group binds smg5 and smg6.
- smg6 binds upf1.
- hbs1l binds pelo.

Genes:
- rnmt (108243893): mRNA cap guanine-N7 methyltransferase [K00565; EC 2.1.1.56]
- etf1a (108242316): eukaryotic peptide chain release factor subunit 1 [K03265]
- gspt1 (108235905): eukaryotic peptide chain release factor GTP-binding subunit ERF3A [K03267]
- gspt1l (108246886): G1 to S phase transition 1, like isoform X1 [K03267]
- ppp2r1bb (108243526): serine\/threonine-protein phosphatase 2A 65 kDa regulatory subunit A beta isoform [K03456]
- ppp2r2aa (108236503): serine\/threonine-protein phosphatase 2A 55 kDa regulatory subunit B alpha isoform [K04354]
- ppp2r2ab (108241377): serine\/threonine-protein phosphatase 2A 55 kDa regulatory subunit B alpha isoform [K04354]
- ppp2r2ca (108241547): protein phosphatase 2, regulatory subunit B, gamma a [K04354]
- 108243085: serine\/threonine-protein phosphatase 2A 55 kDa regulatory subunit B gamma isoform isoform X2 [K04354]
- ppp2r2d (108244753): serine\/threonine-protein phosphatase 2A 55 kDa regulatory subunit B delta isoform [K04354]
- 108245816: serine\/threonine-protein phosphatase 2A 55 kDa regulatory subunit B beta isoform isoform X1 [K04354]
- ppp2cab (108238074): serine/threonine-protein phosphatase 2A catalytic subunit alpha isoform [K04382; EC 3.1.3.16]
- 108240607: serine/threonine-protein phosphatase 2A catalytic subunit beta isoform [K04382; EC 3.1.3.16]
- 108245884: serine/threonine-protein phosphatase 2A catalytic subunit beta isoform [K04382; EC 3.1.3.16]
- sympk (108250766): symplekin [K06100]
- 108233480: serine/threonine-protein phosphatase PP1-beta catalytic subunit-like [K06269; EC 3.1.3.16]
- ppp1cc (108235012): serine/threonine-protein phosphatase PP1-gamma catalytic subunit A [K06269; EC 3.1.3.16]
- 108237541: serine/threonine-protein phosphatase PP1-beta catalytic subunit [K06269; EC 3.1.3.16]
- ppp1caa (108237801): protein phosphatase 1, catalytic subunit, alpha isozyme a [K06269; EC 3.1.3.16]
- 108239401: serine/threonine-protein phosphatase PP1-beta catalytic subunit [K06269; EC 3.1.3.16]
- ppp1cab (108247904): serine/threonine-protein phosphatase alpha-2 isoform [K06269; EC 3.1.3.16]
- pelo (108246756): protein pelota homolog [K06965]
- smg1 (108249832): serine/threonine-protein kinase SMG1 [K08873; EC 2.7.11.1]
- smg6 (108248491): telomerase-binding protein EST1A [K11124; EC 3.1.-.-]
- smg5 (108246012): protein SMG5 isoform X2 [K11125]
- ppp2r3b (108232481): serine\/threonine-protein phosphatase 2A regulatory subunit B'' subunit beta isoform X1 [K11583]
- ppp2r3c (108241735): serine\/threonine-protein phosphatase 2A regulatory subunit B'' subunit gamma isoform X2 [K11583]
- ppp2r3a (108247982): serine\/threonine-protein phosphatase 2A regulatory subunit B'' subunit alpha isoform X1 [K11583]
- ppp2r5cb (108231864): protein phosphatase 2, regulatory subunit B', gamma b isoform X1 [K11584]
- ppp2r5a (108233449): serine\/threonine-protein phosphatase 2A 56 kDa regulatory subunit alpha isoform isoform X1 [K11584]
- ppp2r5ca (108236816): serine\/threonine-protein phosphatase 2A 56 kDa regulatory subunit gamma isoform isoform X3 [K11584]
- ppp2r5b (108242883): serine\/threonine-protein phosphatase 2A 56 kDa regulatory subunit beta isoform [K11584]
- ppp2r5d (108246758): serine\/threonine-protein phosphatase 2A 56 kDa regulatory subunit delta isoform isoform X1 [K11584]
- ppp2r5eb (108251517): protein phosphatase 2, regulatory subunit B', epsilon isoform X1 [K11584]
- acin1a (108238627): apoptotic chromatin condensation inducer in the nucleus [K12875]
- acin1b (108245921): apoptotic chromatin condensation inducer 1b isoform X1 [K12875]
- rbm8a (108245999): RNA-binding protein 8A [K12876]
- magoh (108246661): protein mago nashi homolog [K12877]
- 108229566: THO complex subunit 4 isoform X1 [K12881]
- alyref (108243004): THO complex subunit 4 isoform X1 [K12881]
- ncbp1 (108243954): nuclear cap-binding protein subunit 1 isoform X1 [K12882]
- ncbp2 (108238383): nuclear cap-binding protein subunit 2 [K12883]
- eif4a3 (108251137): eukaryotic initiation factor 4A-III [K13025; EC 5.6.2.7]
- taf15 (108240491): RNA-binding protein FUS [K13098]
- pnn (108241786): pinin isoform X1 [K13114]
- 108231937: embryonic polyadenylate-binding protein B-like isoform X2 [K13126]
- 108234201: polyadenylate-binding protein 1A isoform X1 [K13126]
- pabpc4 (108236706): polyadenylate-binding protein 4 [K13126]
- 108241327: polyadenylate-binding protein 1A isoform X1 [K13126]
- srrm1 (108236102): serine\/arginine repetitive matrix protein 1 isoform X1 [K13171]
- rngtt (108233334): mRNA-capping enzyme isoform X1 [K13917; EC 2.7.7.50, 3.6.1.74]
- nxf1a (108231413): nuclear RNA export factor 1 isoform X1 [K14284]
- nxt2 (108237962): NTF2-related export protein 2 [K14285]
- pym1 (108237602): partner of Y14 and mago [K14294]
- casc3 (108228547): protein CASC3 isoform X1 [K14323]
- sap18 (108248496): histone deacetylase complex subunit SAP18 [K14324]
- 108241251: RNA-binding protein with serine-rich domain 1 [K14325]
- upf1 (108234349): regulator of nonsense transcripts 1 isoform X1 [K14326; EC 5.6.2.5, 5.6.2.3]
- upf2 (108249647): regulator of nonsense transcripts 2 isoform X1 [K14327]
- upf3b (108231410): regulator of nonsense transcripts 3B [K14328]
- upf3a (108232515): regulator of nonsense transcripts 3A isoform X1 [K14328]
- 108244080: LOW QUALITY PROTEIN: poly(A) polymerase type 3-like [K14376; EC 2.7.7.19]
- papolg (108248916): poly(A) polymerase gamma isoform X1 [K14376; EC 2.7.7.19]
- pabpn1l (108229120): embryonic polyadenylate-binding protein 2 isoform X1 [K14396]
- pabpn1 (108245444): polyadenylate-binding protein 2 isoform X1 [K14396]
- nudt21 (108250833): cleavage and polyadenylation specificity factor subunit 5 [K14397]
- 108229754: cleavage and polyadenylation specificity factor subunit 7 [K14398]
- cpsf6 (108235066): cleavage and polyadenylation specificity factor subunit 6 isoform X1 [K14398]
- clp1 (108243041): polyribonucleotide 5'-hydroxyl-kinase Clp1 [K14399; EC 2.7.1.78]
- pcf11 (108251513): pre-mRNA cleavage complex 2 protein Pcf11 isoform X2 [K14400]
- cpsf1 (108238763): cleavage and polyadenylation specificity factor subunit 1 isoform X1 [K14401]
- cpsf2 (108233329): cleavage and polyadenylation specificity factor subunit 2 [K14402]
- 108232094: cleavage and polyadenylation specificity factor subunit 3 [K14403; EC 3.1.27.-]
- cpsf3 (108249674): cleavage and polyadenylation specificity factor subunit 3 [K14403; EC 3.1.27.-]
- cpsf4 (108236241): cleavage and polyadenylation specificity factor subunit 4 [K14404]
- fip1l1b (108241575): pre-mRNA 3'-end-processing factor FIP1 isoform X2 [K14405]
- fip1l1a (108243415): pre-mRNA 3'-end-processing factor FIP1 isoform X1 [K14405]
- cstf1 (108246066): cleavage stimulation factor subunit 1 [K14406]
- cstf2 (108231123): cleavage stimulation factor subunit 2 [K14407]
- cstf3 (108229570): cleavage stimulation factor subunit 3 [K14408]
- smg7 (108228776): protein SMG7 isoform X1 [K14409]
- msi2b (108233884): RNA-binding protein Musashi homolog 2b isoform X2 [K14411]
- dazap1 (108234363): DAZ-associated protein 1 isoform X1 [K14411]
- msi1b (108234994): RNA-binding protein Musashi homolog 1b isoform X1 [K14411]
- 108239862: RNA-binding protein Musashi homolog 1 [K14411]
- hbs1l (108242466): HBS1-like protein isoform X2 [K14416]
- wdr82 (108231391): WD repeat-containing protein 82 [K14962]
- wdr33 (108228601): pre-mRNA 3' end processing protein WDR33 [K15542]
- ssu72 (108235558): RNA polymerase II subunit A C-terminal domain phosphatase SSU72 [K15544; EC 3.1.3.16]
- ddx19a (108237612): ATP-dependent RNA helicase DDX19A isoform X1 [K18655; EC 5.6.2.7]
- ddx19b (108246866): ATP-dependent RNA helicase DDX19B [K18655; EC 5.6.2.7]
- gle1 (108242745): nucleoporin GLE1 [K18723]
- tardbpb (108231372): TAR DNA-binding protein 43 isoform X2 [K23600]
- tardbpa (108236806): TAR DNA binding protein, like isoform X1 [K23600]
